P2Y receptors

Organism: Mus musculus
Source: Reactome R-MMU-417957

Inferred computationally, by protein orthology, from the curated human pathway; names of forms and residue numbers follow that pathway's proteins.

Parent pathway: Nucleotide-like (purinergic) receptors

Evidence (PubMed): 17979698, 16968944

Steps (the source gives no order; links and order are inferred where one step's product is used by another):

1. P2RY12 binds P2RY12 antagonists
Equation: P2RY12 antagonists [extracellular region] + P2ry12 [plasma membrane] -> P2RY12:P2RY12 antagonists [plasma membrane]
Where:
  P2RY12 antagonists = any of clopidogrel, R-138727, ticagrelor, ticlopidine, cangrelor
  clopidogrel = clopidogrel (active metabolite) [Guide to Pharmacology:1772]
  R-138727 = R-138727 [Guide to Pharmacology:1771]
  ticagrelor = ticagrelor [Guide to Pharmacology:1765]
  ticlopidine = ticlopidine [Guide to Pharmacology:7307]
  cangrelor = cangrelor [Guide to Pharmacology:1776]
  P2RY12:P2RY12 antagonists = complex of P2RY12 antagonists, P2ry12
Evidence (PubMed): 16268477, 11196645, 24414167, 27694321, 12386137, 3304967, 26758983, 23890048, 24393016, 15199474, 28089137, 26194851, 8720746, 19552634
Followed by: step 2

2. P2RY12 binds ADP
Equation: ADP [extracellular region] + P2ry12 [plasma membrane] -> P2RY12:ADP [plasma membrane]
Negative regulators: P2RY12:P2RY12 antagonists [plasma membrane]
Where:
  P2RY12:ADP = complex of ADP, P2ry12
Evidence (PubMed): 11196645, 14573771, 12560222
Leads on, in another pathway, to: Liganded Gi-activating GPCRs bind inactive heterotrimeric G-protein Gi (in G alpha (i) signalling events); Activated P2Y purinoceptor 12 binds G-protein Gi (in ADP signalling through P2Y purinoceptor 12)

3. P2Y4 receptor can bind to UTP
Equation: UTP [extracellular region] + P2RY4 [plasma membrane] -> P2RY4:UTP [plasma membrane]
Where:
  P2RY4:UTP = complex of UTP, P2RY4
Evidence (PubMed): 8537336
Leads on, in another pathway, to: Liganded Gi-activating GPCRs bind inactive heterotrimeric G-protein Gi (in G alpha (i) signalling events)

4. P2Y10 receptor can bind to LPA
Equation: LPA [extracellular region] + P2ry10 [plasma membrane] -> P2RY10:LPA [plasma membrane]
Where:
  LPA = 1-octadec-9-enoylglycero-3-phosphate
  P2RY10:LPA = complex of LPA, P2ry10
Evidence (PubMed): 11004484, 18466763
Leads on, in another pathway, to: Liganded Gq-activating GPCRs bind inactive heterotrimeric Gq (in G alpha (q) signalling events)

5. The UDP/CysLT (P2Y17) receptor can bind UTP
Equation: GPR17 [plasma membrane] + UDP [extracellular region] -> GPR17:UDP [plasma membrane]
Where:
  GPR17:UDP = complex of GPR17, UDP
Evidence (PubMed): 16990797

6. P2Y14 receptor can bind to UDP-glucose
Equation: P2ry14 [plasma membrane] + UDP-Glc [extracellular region] -> P2RY14:UDP-Glc [plasma membrane]
Where:
  UDP-Glc = UDP-alpha-D-glucose(2-)
  P2RY14:UDP-Glc = complex of P2ry14, UDP-Glc
Evidence (PubMed): 10753868, 19339661
Leads on, in another pathway, to: Liganded Gi-activating GPCRs bind inactive heterotrimeric G-protein Gi (in G alpha (i) signalling events)

7. P2Y5 receptor can bind to LPA
Equation: LPAR6 [plasma membrane] + LPA [extracellular region] -> P2RY5:LPA [plasma membrane]
Where:
  P2RY5:LPA = complex of LPAR6, LPA
Evidence (PubMed): 18297070, 16774927
Leads on, in another pathway, to: Liganded Gq-activating GPCRs bind inactive heterotrimeric Gq (in G alpha (q) signalling events)

8. P2RY1 binds ADP
Equation: P2RY1 [plasma membrane] + ADP [extracellular region] -> P2RY1:ADP [plasma membrane]
Where:
  P2RY1:ADP = complex of ADP, P2RY1
Evidence (PubMed): 9364473, 8666290
Leads on, in another pathway, to: Liganded Gq-activating GPCRs bind inactive heterotrimeric Gq (in G alpha (q) signalling events)

9. P2Y9 receptor can bind to LPA
Equation: LPA [extracellular region] + LPAR4 [plasma membrane] -> P2RY9:LPA [plasma membrane]
Where:
  P2RY9:LPA = complex of LPA, LPAR4
Evidence (PubMed): 17166850, 9223435
Leads on, in another pathway, to: Liganded Gq-activating GPCRs bind inactive heterotrimeric Gq (in G alpha (q) signalling events)

10. P2Y2 receptor binds ATP and UTP
Equation: P2RY2 [plasma membrane] + ATP,UTP [extracellular region] -> P2RY2:ATP [plasma membrane]
Where:
  ATP,UTP = any of ATP, UTP
  P2RY2:ATP = complex of P2RY2, ATP,UTP
Evidence (PubMed): 8159738, 9364473, 12458155
Leads on, in another pathway, to: Liganded Gq-activating GPCRs bind inactive heterotrimeric Gq (in G alpha (q) signalling events)

11. P2Y13 binds ADP
Equation: P2ry13 [plasma membrane] + ADP [extracellular region] -> P2RY13:ADP [plasma membrane]
Where:
  P2RY13:ADP = complex of P2ry13, ADP
Evidence (PubMed): 11546776
Leads on, in another pathway, to: Liganded Gi-activating GPCRs bind inactive heterotrimeric G-protein Gi (in G alpha (i) signalling events)

12. P2Y6 receptor can bind to UDP
Equation: P2RY6 [plasma membrane] + UDP [extracellular region] -> P2RY6:UDP [plasma membrane]
Where:
  P2RY6:UDP = complex of P2RY6, UDP
Evidence (PubMed): 8670200, 9405388
Leads on, in another pathway, to: Liganded Gq-activating GPCRs bind inactive heterotrimeric Gq (in G alpha (q) signalling events)

Members (11): Gpr17, Lpar4, Lpar6, P2ry1, P2ry10, P2ry12, P2ry13, P2ry14, P2ry2, P2ry4, P2ry6